PUDP
Organism: Homo sapiens
Evidence: text mining, prediction, high-throughput screens or automatic expansion of pathway diagrams; not curated as such by hand
Identifier: Q08623
Protein name: Pseudouridine-5'-phosphatase

Text-mined or predicted regulation:
- Transcription factors without a cited paper, each regulates transcription of PUDP: CEBPA, E2F1, E2F4, EGR1, ETS1, FOXA1, GATA2, GATA3, HNF4A, MITF, RUNX1, STAT1, TAL1, TFAP2C, TP53, VDR [PAZAR, DoRothEA confidence D]; CTCF [ARACNe-GTEx, PAZAR, DoRothEA confidence D]; NRF1 [ENCODE-proximal, HOCOMOCO, ReMap, DoRothEA confidence C]